EMBL GEMs Campylobacter iguaniorum 1485E: Tyrosine, Tryptophan, and Phenylalanine Metabolism
Organism: Campylobacter iguaniorum 1485E
19 reactions and 20 genes.
The model file names no subsystems; reactions are grouped by the subsystem or pathway that their identifiers have in BiGG, VMH, KEGG or MetaCyc, so a group may be only a fragment of its pathway.

1. 3-deoxy-D-arabino-heptulosonate 7-phosphate synthetase, EC 2.5.1.54
   D-Erythrose 4-phosphate + H2O + Phosphoenolpyruvate → 2-Dehydro-3-deoxy-D-arabino-heptonate 7-phosphate + Phosphate  (cytosol)
   Genes: WP_038453993.1

2. 3-dehydroquinate synthase, EC 4.2.3.4
   2-Dehydro-3-deoxy-D-arabino-heptonate 7-phosphate → 3-Dehydroquinate + Phosphate  (cytosol)
   Genes: WP_038454052.1

3. 3-dehydroquinate dehydratase, irreversible, EC 4.2.1.10
   3-Dehydroquinate → 3-Dehydroshikimate + H2O  (cytosol)
   Genes: WP_038455024.1

4. Shikimate dehydrogenase, EC 1.1.1.282
   3-Dehydroshikimate + H+ + NADPH ⇌ NADP+ + Shikimate  (cytosol)
   Genes: WP_038454596.1

5. Shikimate kinase, EC 2.7.1.71
   ATP + Shikimate → ADP + H+ + Shikimate 5-phosphate  (cytosol)
   Genes: WP_038454853.1

6. 3-phosphoshikimate 1-carboxyvinyltransferase, EC 2.5.1.19
   Phosphoenolpyruvate + Shikimate 5-phosphate ⇌ 5-O-(1-Carboxyvinyl)-3-phosphoshikimate + Phosphate  (cytosol)
   Genes: WP_038454738.1

7. Chorismate synthase, EC 4.2.3.5
   5-O-(1-Carboxyvinyl)-3-phosphoshikimate → Chorismate + Phosphate  (cytosol)
   Genes: WP_038455309.1

8. Anthranilate synthase, EC 4.1.3.27
   Chorismate + L-Glutamine → Anthranilate + L-Glutamate + H+ + Pyruvate  (cytosol)
   Genes: WP_038453085.1 or WP_038453087.1 or WP_038454559.1

9. Anthranilate phosphoribosyltransferase, EC 2.4.2.18
   Anthranilate + 5-Phospho-alpha-D-ribose 1-diphosphate → Diphosphate + N-(5-Phospho-D-ribosyl)anthranilate  (cytosol)
   Genes: WP_038453085.1 or WP_038453087.1

10. Phosphoribosylanthranilate isomerase (irreversible), EC 5.3.1.24
   N-(5-Phospho-D-ribosyl)anthranilate → 1-(2-Carboxyphenylamino)-1-deoxy-D-ribulose 5-phosphate  (cytosol)
   Genes: WP_038453089.1

11. Indole-3-glycerol-phosphate synthase, EC 4.1.1.48
   1-(2-Carboxyphenylamino)-1-deoxy-D-ribulose 5-phosphate + H+ → C'-(3-Indolyl)-glycerol 3-phosphate + CO2 + H2O  (cytosol)
   Genes: WP_038453089.1 or WP_038454020.1

12. Tryptophan synthase (indoleglycerol phosphate), EC 4.2.1.20
   C'-(3-Indolyl)-glycerol 3-phosphate + L-Serine → Glyceraldehyde 3-phosphate + H2O + L-Tryptophan  (cytosol)
   Genes: WP_038453091.1 or (WP_038453091.1 and WP_038453096.1)

13. Tryptophan synthase (indoleglycerol phosphate), EC 4.2.1.20
   C'-(3-Indolyl)-glycerol 3-phosphate → Glyceraldehyde 3-phosphate + Indole  (cytosol)
   Genes: WP_038453096.1

14. Tryptophan synthase (indole), EC 4.2.1.20
   Indole + L-Serine → H2O + L-Tryptophan  (cytosol)
   Genes: WP_038453091.1

15. Phenylalanine transaminase, EC 2.6.1.9
   2-Oxoglutarate + L-Phenylalanine ⇌ L-Glutamate + Phenylpyruvate  (cytosol)
   Genes: WP_038452907.1 or WP_038452989.1 or WP_038454063.1 or WP_038454869.1

16. Tyrosine transaminase, EC 2.6.1.1, 2.6.1.5, 2.6.1.57
   2-Oxoglutarate + L-Tyrosine ⇌ 3-(4-Hydroxyphenyl)pyruvate + L-Glutamate  (cytosol)
   Genes: WP_038452907.1 or WP_038454063.1 or WP_038454869.1

17. Chorismate mutase, EC 5.4.99.5
   Chorismate → Prephenate  (cytosol)
   Genes: WP_038452910.1

18. Prephenate dehydrogenase, EC 1.3.1.12
   NAD+ + Prephenate → 3-(4-Hydroxyphenyl)pyruvate + CO2 + NADH  (cytosol)
   Genes: WP_038453099.1

19. Prephenate dehydratase, EC 4.2.1.91
   H+ + Prephenate → CO2 + H2O + Phenylpyruvate  (cytosol)
   Genes: WP_038452910.1

Genes: WP_038453085.1, WP_038453087.1, WP_038454559.1, WP_038452910.1, WP_038455309.1, WP_038453993.1, WP_038454052.1, WP_038455024.1, WP_038453089.1, WP_038454020.1, WP_038452907.1, WP_038452989.1, WP_038454063.1, WP_038454869.1, WP_038453099.1, WP_038454738.1, WP_038454596.1, WP_038454853.1, WP_038453091.1, WP_038453096.1